Organism: Triticum dicoccoides
Source: MapMan bin assignment (PLAZA 5.0)

Genes assigned to this bin (2):
- TRIDC2BG020780
- TRIDC2AG017210

MapMan bin: Protein biosynthesis > ribosome biogenesis > rRNA biosynthesis > RNA helicase (ROK1)
Identifier: 17.1.1.6
Parent bin: Protein biosynthesis > ribosome biogenesis > rRNA biosynthesis
